Menaquinone biosynthesis in Staphylococcus aureus sub aureus N315

Genome GCF_000009645.1 (Bacilli); 8 of 12 orthologous groups present.

- MenF, Isochorismate synthase (COG1169; EC 5.4.4.2): SA_RS05080 (WP_223197981.1, 440 aa)
  chorismate = isochorismate
- MenD, 2-succinyl-5-enolpyruvyl-6-hydroxy-3-cyclohexene-1-carboxylate synthase (COG1165; EC 2.2.1.9): SA_RS05085 (WP_000526694.1, 557 aa)
  isochorismate + 2-oxoglutarate + H(+) = 5-enolpyruvoyl-6-hydroxy-2-succinyl-cyclohex-3-ene-1-carboxylate + CO2
- MenH, 2-succinyl-6-hydroxy-2,4-cyclohexadiene-1-carboxylate synthase (COG0596; EC 4.2.99.20): SA_RS03290 (WP_000362976.1, 266 aa), SA_RS03305 (WP_001045423.1, 262 aa), SA_RS05090 (WP_000150197.1, 267 aa), SA_RS13560 (WP_000448918.1, 276 aa)
  5-enolpyruvoyl-6-hydroxy-2-succinyl-cyclohex-3-ene-1-carboxylate = (1R,6R)-6-hydroxy-2-succinyl-cyclohexa-2,4-diene-1-carboxylate + pyruvate
- MenE/FadK, O-succinylbenzoic acid-CoA ligase (COG0318; EC 6.2.1.26): SA_RS01325 (WP_001008400.1, 501 aa), SA_RS03090 (WP_001100835.1, 458 aa), SA_RS09085 (WP_000348364.1, 492 aa)
  2-succinylbenzoate + ATP + CoA = 2-succinylbenzoyl-CoA + AMP + diphosphate
- MenB, 1,4-dihydroxy-2-naphthoyl-CoA synthase (COG0447; EC 4.1.3.36): SA_RS05095 (WP_000184945.1, 273 aa)
  2-succinylbenzoyl-CoA + H(+) = 1,4-dihydroxy-2-naphthoyl-CoA + H2O
- FadM, 1,4-dihydroxy-2-naphthoyl-CoA hydrolase (COG0824; EC 3.1.2.28): SA_RS06735 (WP_000640487.1, 155 aa), SA_RS12280 (WP_000234727.1, 163 aa), SA_RS13330 (WP_000206031.1, 136 aa)
  1,4-dihydroxy-2-naphthoyl-CoA + H2O = 1,4-dihydroxy-2-naphthoate + CoA + H(+)
- MenA, 1,4-dihydroxy-2-naphthoate polyprenyltransferase (COG1575; EC 2.5.1.74): SA_RS05075 (WP_000070966.1, 312 aa)
  an all-trans-polyprenyl diphosphate + 1,4-dihydroxy-2-naphthoate + H(+) = a 2-demethylmenaquinol + CO2 + diphosphate
- MtnN, Futalosine hydrolase (COG0775; EC 3.2.2.26): SA_RS08050 (WP_000579275.1, 228 aa)
  futalosine + H2O = dehypoxanthine futalosine + hypoxanthine
Not found in this genome: MenC (COG1441), MqnA (COG1427), Add (COG1816), MqnD (COG2107)
